L-homocysteine biosynthesis in Pseudooceanicola marinus

Class: Amino-acid biosynthesis. Proteins placed by automatic annotation (unreviewed entries).

Sub-pathway: L-homocysteine from S-adenosyl-L-homocysteine
Step 1 of 1: adenosylhomocysteinase (EC 3.13.2.1). Genes: ahcY (PSM7751_02915, A0A1X6ZPJ2)
  S-adenosyl-L-homocysteine + H2O = L-homocysteine + adenosine [RHEA:21708]
